UMP biosynthesis via de novo pathway in Phreatobacter cathodiphilus

Class: Pyrimidine metabolism. Proteins placed by automatic annotation (unreviewed entries).

Sub-pathway: (S)-dihydroorotate from bicarbonate
Step 1 of 3: carbamoyl-phosphate synthase (glutamine-hydrolyzing) (EC 6.3.5.5); glutaminase (EC 3.5.1.2). Genes: carA (C6569_06940, A0A2S0N9N5)
  hydrogencarbonate + L-glutamine + 2 ATP + H2O = carbamoyl phosphate + L-glutamate + 2 ADP + phosphate + 2 H(+) [RHEA:18633]
  L-glutamine + H2O = L-glutamate + NH4(+) [RHEA:15889]
Step 1 of 3: carbamoyl-phosphate synthase (glutamine-hydrolyzing) (EC 6.3.5.5); carbamoyl-phosphate synthase (ammonia) (EC 6.3.4.16). Genes: carB (C6569_06910, A0A2S0N9G7)
  hydrogencarbonate + L-glutamine + 2 ATP + H2O = carbamoyl phosphate + L-glutamate + 2 ADP + phosphate + 2 H(+) [RHEA:18633]
  hydrogencarbonate + NH4(+) + 2 ATP = carbamoyl phosphate + 2 ADP + phosphate + 2 H(+) [RHEA:18029]
Step 2 of 3: aspartate carbamoyltransferase (EC 2.1.3.2). Genes: pyrB (C6569_09000, A0A2S0NAZ5)
  carbamoyl phosphate + L-aspartate = N-carbamoyl-L-aspartate + phosphate + H(+) [RHEA:20013]

Sub-pathway: orotate from (S)-dihydroorotate (quinone route)
Step 1 of 1: dihydroorotate dehydrogenase (quinone) (EC 1.3.5.2). Genes: pyrD (C6569_01660, A0A2S0N793)
  (S)-dihydroorotate + a quinone = orotate + a quinol [RHEA:30187]

Sub-pathway: UMP from orotate
Step 1 of 2: orotate phosphoribosyltransferase (EC 2.4.2.10). Genes: pyrE (C6569_05530, A0A2S0N8T8)
  orotidine 5'-phosphate + diphosphate = orotate + 5-phospho-alpha-D-ribose 1-diphosphate [RHEA:10380]
Step 2 of 2: orotidine-5'-phosphate decarboxylase (EC 4.1.1.23). Genes: pyrF (C6569_03615, A0A2S0N7T6)
  orotidine 5'-phosphate + H(+) = UMP + CO2 [RHEA:11596]
